DTDP-L-rhamnose biosynthesis in Sphingobacterium corticibacter

Class: Carbohydrate biosynthesis. Proteins placed by automatic annotation (unreviewed entries).

Member: dTDP-4-dehydrorhamnose 3,5-epimerase (EC 5.1.3.13). Genes: rfbC (DC487_06665, A0A2T8HJS1)
  dTDP-4-dehydro-6-deoxy-alpha-D-glucose = dTDP-4-dehydro-beta-L-rhamnose [RHEA:16969]
Member: dTDP-4-dehydrorhamnose reductase (EC 1.1.1.133). Genes: DC487_11820 (A0A2T8HHK2), rfbD (DC487_06660, A0A2T8HJK3)
  dTDP-beta-L-rhamnose + NADP(+) = dTDP-4-dehydro-beta-L-rhamnose + NADPH + H(+) [RHEA:21796]
